Pantothenate/CoA biosynthesis in Wielerella bovis 08LB461

Genome GCF_022354425.1 (Betaproteobacteria); 5 of 13 orthologous groups present.

- PanB, Ketopantoate hydroxymethyltransferase (COG0413; EC 2.1.2.11): MIS33_RS06225 (WP_249446231.1, 264 aa)
  (6R)-5,10-methylene-5,6,7,8-tetrahydrofolate + 3-methyl-2-oxobutanoate + H2O = 2-dehydropantoate + (6S)-5,6,7,8-tetrahydrofolate
- PanC, Pantothenate synthetase (pantoate--beta-alanine ligase, AMP-forming) (COG0414; EC 6.3.2.1): MIS33_RS06525 (WP_249441857.1, 278 aa)
  (R)-pantoate + beta-alanine + ATP = (R)-pantothenate + AMP + diphosphate + H(+)
- CoaBC, Phosphopantothenoylcysteine synthetase (COG0452; EC 4.1.1.36;EC 6.3.2.5): MIS33_RS06765 (WP_249446157.1, 394 aa)
  N-[(R)-4-phosphopantothenoyl]-L-cysteine + H(+) = (R)-4'-phosphopantetheine + CO2; (R)-4'-phosphopantothenate + L-cysteine + CTP = N-[(R)-4-phosphopantothenoyl]-L-cysteine + CMP + diphosphate + H(+)
- CoaD, Phosphopantetheine adenylyltransferase (COG0669; EC 2.7.7.3): MIS33_RS09520 (WP_249442295.1, 169 aa)
  (R)-4'-phosphopantetheine + ATP + H(+) = 3'-dephospho-CoA + diphosphate
- CoaE, Dephospho-CoA kinase (COG0237; EC 2.7.1.24): MIS33_RS09235 (WP_249442249.1, 204 aa)
  3'-dephospho-CoA + ATP = ADP + CoA + H(+)
Not found in this genome: PanE (COG1893), PanD (COG0853), GadA (COG0076), aPPS (COG1701), CoaA (COG1072), PanK (COG5146), PoK (COG1829), CAB4 (COG1019)
